Selenocysteinyl-tRNA(Sec) biosynthesis in Astyanax mexicanus

Class: Aminoacyl-tRNA biosynthesis. Proteins placed by automatic annotation (unreviewed entries).

Sub-pathway: selenocysteinyl-tRNA(Sec) from L-seryl-tRNA(Sec) (archaeal/eukaryal route)
Step 2 of 2: O-phospho-L-seryl-tRNA(Sec):L-selenocysteinyl-tRNA synthase (EC 2.9.1.2). Genes: ENSAMXG00000002499.2 (W5K4Q8)
  O-phospho-L-seryl-tRNA(Sec) + selenophosphate + H2O = L-selenocysteinyl-tRNA(Sec) + 2 phosphate [RHEA:25041]
